Nucleotide excision repair - Chlorobaculum parvum
KEGG pathway cpc03420
Organism: Chlorobaculum parvum (Prokaryotes > Bacteria > Chlorobiota > Chlorobaculum)
Genes are placed on KEGG's reference pathway by orthology. The organism may not use every step.
Class: Genetic Information Processing > Replication and repair

Nucleotide excision repair (NER) is a mechanism to recognize and repair bulky DNA damage caused by compounds, environmental carcinogens, and exposure to UV-light. In humans hereditary defects in the NER pathway are linked to at least three diseases: xeroderma pigmentosum (XP), Cockayne syndrome (CS), and trichothiodystrophy (TTD). The repair of damaged DNA involves at least 30 polypeptides within two different sub-pathways of NER known as transcription-coupled repair (TCR-NER) and global genome repair (GGR-NER). TCR refers to the expedited repair of lesions located in the actively transcribed strand of genes by RNA polymerase II (RNAP II). In GGR-NER the first step of damage recognition involves XPC-hHR23B complex together with XPE complex (in prokaryotes, uvrAB complex). The following steps of GGR-NER and TCR-NER are similar.

Genes:
  Cpar_0654: transcription-repair coupling factor [K03723; EC 5.6.2.4]
  Cpar_1369: excinuclease ABC, A subunit [K03701]
  Cpar_0502: excinuclease ABC, A subunit [K03701]
  Cpar_0411: excinuclease ABC, B subunit [K03702]
  Cpar_1647: excinuclease ABC, C subunit [K03703]
  Cpar_0523: DNA polymerase I [K02335; EC 2.7.7.7]
  Cpar_0453: DNA ligase, NAD-dependent [K01972; EC 6.5.1.2]
